LPS lipid A biosynthesis in Epilithonimonas hispanica

Class: Bacterial outer membrane biogenesis. Proteins placed by automatic annotation (unreviewed entries).

Member: UDP-3-O-(3-hydroxymyristoyl)glucosamine N-acyltransferase (EC 2.3.1.191). Genes: lpxD (DRF58_08790, A0A3D9CY10)
  a UDP-3-O-[(3R)-3-hydroxyacyl]-alpha-D-glucosamine + a (3R)-hydroxyacyl-[ACP] = a UDP-2-N,3-O-bis[(3R)-3-hydroxyacyl]-alpha-D-glucosamine + holo-[ACP] + H(+) [RHEA:53836]
